Dimethylallyl diphosphate biosynthesis in Planococcus massiliensis

Class: Isoprenoid biosynthesis. Proteins placed by automatic annotation (unreviewed entries).

Sub-pathway: dimethylallyl diphosphate from (2E)-4-hydroxy-3-methylbutenyl diphosphate
Step 1 of 1: 4-hydroxy-3-methylbut-2-enyl diphosphate reductase (EC 1.17.7.4). Genes: ispH (BN1080_01920, A0A098EMF8)
  isopentenyl diphosphate + 2 oxidized [2Fe-2S]-[ferredoxin] + H2O = (2E)-4-hydroxy-3-methylbut-2-enyl diphosphate + 2 reduced [2Fe-2S]-[ferredoxin] + 2 H(+) [RHEA:24488]
  dimethylallyl diphosphate + 2 oxidized [2Fe-2S]-[ferredoxin] + H2O = (2E)-4-hydroxy-3-methylbut-2-enyl diphosphate + 2 reduced [2Fe-2S]-[ferredoxin] + 2 H(+) [RHEA:24825]
